One subsystem of Gut microbiome atlas model msp_0643, a genome-scale metabolic model of unclassified Clostridiales 5 (metagenomic species pangenome msp_0643): 8 reactions.
The model file names no subsystems; reactions are grouped by the subsystem or pathway that their identifiers have in BiGG, VMH, KEGG or MetaCyc, so a group may be only a fragment of its pathway.

1. UDP-N-acetylmuramoyl-L-alanyl-D-glutamyl-L-lysine:alanyl-D-alanine, EC 6.3.2.10
   ATP + Ala-Ala + UDP-N-acetylmuramoyl-L-alanyl-D-glutamyl-L-lysine -> ADP + Phosphate + H+ + UDP-N-acetylmuramoyl-L-alanyl-D-glutamyl-L-lysyl-D-alanyl-D-alanine  (cytosol)

2. UDP-N-acetylmuramoyl-L-alanyl-D-glutamyl-L-lysine:alanyl-D-alanine, EC 6.3.2.10
   ATP + Ala-Ala + UDP-N-acetylmuramoyl-L-alanyl-gamma-D-glutamyl-L-lysine -> ADP + Phosphate + H+ + UDPMurAc(oyl-L-Ala-D-gamma-Glu-L-Lys-D-Ala-D-Ala)  (cytosol)

3. UDPMurAc(oyl-L-Ala-D-gamma-Glu-L-Lys-D-Ala-D-Ala):undecaprenyl-, EC 2.7.8.13
   Undecaprenylphosphate + UDPMurAc(oyl-L-Ala-D-gamma-Glu-L-Lys-D-Ala-D-Ala) <-> UMP + MurAc(oyl-L-Ala-D-gamma-Glu-L-Lys-D-Ala-D-Ala)-diphospho- undecaprenol  (cytosol)

4. UDPMurAc(oyl-L-Ala-D-gamma-Glu-L-Lys-D-Ala-D-Ala):undecaprenyl-, EC 2.7.8.13
   Undecaprenylphosphate + UDP-N-acetylmuramoyl-L-alanyl-D-glutamyl-6-carboxy-L-lysyl-D-alanyl- D-alanine <-> UMP + Undecaprenyl-diphospho-N-acetylmuramoyl-L-alanyl-D-glutamyl-meso-2-6-diaminopimeloyl-D-alanyl-D-alanine  (cytosol)

5. UDP-N-acetylglucosamine-N-acetylmuramyl-(pentapeptide)pyrophosphoryl-undecaprenol N-acetylglucosamine transferase, EC 2.4.1.227
   UDP-N-acetylglucosamine + Undecaprenyl-diphospho-N-acetylmuramoyl-L-alanyl-D-glutamyl-meso-2-6-diaminopimeloyl-D-alanyl-D-alanine <-> UDP + Undecaprenyl-diphospho-N-acetylmuramoyl--N-acetylglucosamine-L-ala-D-glu-meso-2-6-diaminopimeloyl-D-ala-D-ala  (cytosol)

6. UDP-N-acetylglucosamine-N-acetylmuramyl-(pentapeptide)pyrophosphoryl-undecaprenol N-acetylglucosamine transferase, EC 2.4.1.227
   UDP-N-acetylglucosamine + MurAc(oyl-L-Ala-D-gamma-Glu-L-Lys-D-Ala-D-Ala)-diphospho- undecaprenol <-> UDP + Undecaprenyl-diphospho-N-acetylmuramoyl-(N-acetylglucosamine)-L-alanyl-gamma-D-glutamyl-L-lysyl-D-alanyl-D-alanine  (cytosol)

7. Undecaprenyl-diphospho-N-acetylmuramoyl-(N-acetylglucosamine)-, EC 6.3.1.2
   ATP + NH3 + Undecaprenyl-diphospho-N-acetylmuramoyl-(N-acetylglucosamine)-L-alanyl-gamma-D-glutamyl-L-lysyl-D-alanyl-D-alanine -> ADP + Phosphate + H+ + Undecaprenyl-diphospho-N-acetylmuramoyl-(N-acetylglucosamine)-L-alanyl-D-isoglutaminyl-L-lysyl-D-alanyl-D-alanine  (cytosol)

8. Undecaprenyl-diphosphate phosphohydrolase, EC 3.6.1.27
   H2O + Bactoprenyl diphosphate -> Phosphate + H+ + Undecaprenylphosphate  (cytosol)

Subsystem: Peptidoglycan biosynthesis